GMP biosynthesis in Cupriavidus plantarum

Class: Purine metabolism. Proteins placed by automatic annotation (unreviewed entries).

Sub-pathway: GMP from XMP (L-Gln route)
Step 1 of 1: GMP synthase (glutamine-hydrolyzing) (EC 6.3.5.2). Genes: guaA (C7419_1011396, A0A316EXQ8)
  XMP + L-glutamine + ATP + H2O = GMP + L-glutamate + AMP + diphosphate + 2 H(+) [RHEA:11680]
